Galactose metabolism - Bartonella alsatica
KEGG pathway bals00052
Organism: Bartonella alsatica (Prokaryotes > Bacteria > Alphaproteobacteria > Bartonella)
Derived from the reference map by orthology, which does not show that the pathway is active here.
Class: Metabolism > Carbohydrate metabolism

[Reactions]
- D-Glucose 1-phosphate <=> UDP-glucose. UTP + D-Glucose 1-phosphate <=> Diphosphate + UDP-glucose (R00289, EC 2.7.7.9). Catalysed by UTP--glucose-1-phosphate uridylyltransferase: galU (HWV54_04750).
- D-Glucose 1-phosphate <=> alpha-D-Glucose 6-phosphate (R00959, EC 5.4.2.2). Catalysed by phosphoglucomutase: HWV54_02665.
